Isoprenoid biosynthesis in Halorientalis IM1011

Genome GCF_001989615.1 (Euryarchaeota); 9 of 18 orthologous groups present.

- GlpA, Glycerol-3-phosphate dehydrogenase (COG0578; EC 1.1.5.3): BV210_RS12360 (WP_077206936.1, 568 aa)
- GldA, Glycerol dehydrogenase (COG0371; EC 1.1.1.6): BV210_RS04010 (WP_077205395.1, 351 aa)
- PksG, 3-hydroxy-3-methylglutaryl CoA synthase (COG3425; EC 2.3.3.10): BV210_RS01405 (WP_077204916.1, 474 aa), BV210_RS01940 (WP_157525754.1, 331 aa), BV210_RS13975 (WP_077207244.1, 447 aa)
- HMG1, Hydroxymethylglutaryl-CoA reductase (COG1257; EC 1.1.1.34): BV210_RS09730 (WP_084802611.1, 539 aa), BV210_RS12520 (WP_077206965.1, 403 aa)
- ERG12, Mevalonate kinase (COG1577; EC 2.7.1.36): BV210_RS01170 (WP_077204873.1, 330 aa)
- MVD1, Mevalonate pyrophosphate decarboxylase (COG3407; EC 4.1.1.33): BV210_RS02915 (WP_077205196.1, 323 aa)
- Idi, Isopentenyldiphosphate isomerase (COG1443; EC 5.3.3.2): BV210_RS12780 (WP_077207017.1, 197 aa)
- LldD, Isopentenyl-diphosphate delta-isomerase (COG1304; EC 5.3.3.2): BV210_RS14650 (WP_077207368.1, 394 aa)
- IspA, Geranylgeranyl pyrophosphate synthase (COG0142; EC 2.5.1.10): BV210_RS01200 (WP_077204878.1, 347 aa), BV210_RS09200 (WP_077206379.1, 280 aa), BV210_RS14360 (WP_077207313.1, 354 aa)
Not found in this genome: GpsA (COG0240), DAK1 (COG2376), ERG8 (COG3890), Dxr (COG0743), IspD (COG1211), IspE (COG1947), IspF (COG0245), IspG (COG0821), IspH (COG0761)
